Organism: Gossypium hirsutum
Source: MapMan bin assignment (PLAZA 5.0)

Genes assigned to this bin (2):
- Gohir.A13G103100
- Gohir.D13G106200

MapMan bin: RNA biosynthesis > organelle machinery > RNA polymerase activities > plastid-encoded RNA polymerase (PEP) complex > essential co-factor components > component PAP1/TAC3
Identifier: 15.6.1.2.2.1
Parent bin: RNA biosynthesis > organelle machinery > RNA polymerase activities > plastid-encoded RNA polymerase (PEP) complex > essential co-factor components
